AGORA2 Butyrivibrio fibrisolvens 16 4: Alanine and aspartate metabolism
Organism: Butyrivibrio fibrisolvens 16 4
9 reactions and 13 genes.

reaction | equation | compartment | EC | gene rule | PMID
Alanine Racemase | L-alanine ⇌ D-alanine | cytosol | 5.1.1.1 | 657324.3.2016.peg | -
D-alanine--D-alanine ligase (EC 6.3.2.4) | 2 D-alanine + ATP → ADP + D-Alanyl-D-alanine + H+ + phosphate | cytosol | 6.3.2.4 | 657324.3.peg.242 | -
Argininosuccinate Lyase | N(omega)-(L-Arginino)succinate ⇌ L-arginine + Fumarate | cytosol | 4.3.2.1 | 657324.3.1253_25.peg or 657324.3.1475_26.peg | -
Argininosuccinate Synthase | L-aspartate + ATP + L-citrulline → AMP + N(omega)-(L-Arginino)succinate + H+ + Diphosphate | cytosol | 6.3.4.5 | 657324.3.1983_23.peg | -
Asparagine Synthase (Glutamine-Hydrolysing) | L-aspartate + ATP + L-glutamine + H2O → AMP + L-asparagine + L-glutamate + H+ + Diphosphate | cytosol | 6.3.5.4 | 657324.3.1325_11.peg | -
L-Asparagine Amidohydrolase / Cyanoamino Acid Metabolism / Nitrogen Metabolism Ec:3.5.1.1 Ec:3.5.1.38 | L-asparagine + H2O → L-aspartate + Ammonium | cytosol | 3.5.1.38 | 657324.3.274_15.peg | -
asparagine synthetase | L-aspartate + ATP + Ammonium → AMP + L-asparagine + H+ + Diphosphate | cytosol | 6.3.1.1 | 657324.3.616.peg | -
L-aspartase | L-aspartate → Fumarate + Ammonium | cytosol | 4.3.1.1 | 657324.3.peg.1260 | -
Aspartate Transaminase | 2-Oxoglutarate + L-aspartate ⇌ L-glutamate + Oxaloacetate | cytosol | 2.6.1.1 | 657324.3.2497.peg or 657324.3.2733.peg or 657324.3.2734.peg or 657324.3.2995.peg | -

Genes: 657324.3.peg.242, 657324.3.2016.peg, 657324.3.1253_25.peg, 657324.3.1475_26.peg, 657324.3.1983_23.peg, 657324.3.1325_11.peg, 657324.3.616.peg, 657324.3.peg.1260, 657324.3.2497.peg, 657324.3.2733.peg, 657324.3.2734.peg, 657324.3.2995.peg, 657324.3.274_15.peg